Organism: Cucumis sativus L.
Source: MapMan bin assignment (PLAZA 5.0)

Genes assigned to this bin (2):
- CsaV3_3G032100
- CsaV3_7G031000

MapMan bin: Cell wall organisation > pectin > modification and degradation > polygalacturonase activities > polygalacturonase (QRT2)
Identifier: 21.3.5.1.1
Parent bin: Cell wall organisation > pectin > modification and degradation > polygalacturonase activities
